One subsystem of AGORA2 Haemophilus paraphrohaemolyticus HK411, a genome-scale metabolic model of Haemophilus paraphrohaemolyticus HK411, version 2.01: 7 reactions and 2 genes.
Reactions are grouped by the subsystem they have in other AGORA2 strains.

1. Cobinamide adenyltransferase, EC 2.5.1.17
   ATP + Cobinamide + proton <=> Adenosyl cobinamide + triphosphate(5-)  (cytoplasm)
   MetaNetX MNXR81868

2. Adenosyl cobinamide kinase, EC 2.7.1.156
   Adenosyl cobinamide + ATP => Adenosyl cobinamide phosphate + ADP + proton  (cytoplasm)
   MetaNetX MNXR81559

3. Adenosyl cobinamide phosphate guanyltransferase, EC 2.7.1.156
   Adenosyl cobinamide phosphate + GTP + proton => Adenosine-GDP-cobinamide + Diphosphate  (cytoplasm)
   MetaNetX MNXR356

4. Adenosylcobalamin 5-phosphate synthase, EC 3.1.3.73
   Adenosine-GDP-cobinamide + N1-(alpha-D-ribosyl)-5,6-dimethylbenzimidazole => Adenosylcobalamin + GMP + proton  (cytoplasm)
   MetaNetX MNXR81563

5. Oxygen Independent coproporphyrinogen-III oxidase, EC 1.3.99.22
   2 S-Adenosyl-L-methionine + Coproporphyrinogen III => 2 Carbon dioxide + 2 5-Deoxyadenosine + 2 L-methionine + Protoporphyrinogen IX  (cytoplasm)
   Genes: HMPREF1054_RS03355
   MetaNetX MNXR1273

6. protoporphyrinogen oxidase (anaerobic), EC 1.3.3.4
   3 Fumarate + Protoporphyrinogen IX => Protoporphyrin + 3 Succinate  (cytoplasm)
   Genes: HMPREF1054_RS06545
   MetaNetX MNXR69778

7. alpha-ribazole 5-phosphate phosphatase, EC 3.1.3.-
   N1-(5-Phospho-alpha-D-ribosyl)-5,6-dimethylbenzimidazole + Water => hydrogenphosphate + N1-(alpha-D-ribosyl)-5,6-dimethylbenzimidazole  (cytoplasm)
   MetaNetX MNXR4671

Genes: HMPREF1054_RS03355, HMPREF1054_RS06545

Subsystem: Vitamin B12 metabolism